L-phenylalanine degradation in Aspergillus neoniger CBS 115656

Class: Amino-acid degradation. Proteins placed by automatic annotation (unreviewed entries).

Sub-pathway: acetoacetate and fumarate from L-phenylalanine
Step 6 of 6: fumarylacetoacetase (EC 3.7.1.2). Genes: BO87DRAFT_439688 (A0A318YFB8), BO87DRAFT_433277 (A0A318YMV5), BO87DRAFT_354455 (A0A318YTT3), BO87DRAFT_56540 (A0A318Z2C4)
  4-fumarylacetoacetate + H2O = acetoacetate + fumarate + H(+) [RHEA:10244]

Not placed at a step:
Other members. Genes: BO87DRAFT_376685 (A0A318YIF8), BO87DRAFT_376683 (A0A318YJ47), BO87DRAFT_405335 (A0A318YQ82), BO87DRAFT_409335 (A0A318Z1K6), BO87DRAFT_53817 (A0A318Z1W1)
